Pyrimidine synthesis in Acidobacterium ailaaui PMMR2
Subsystem of AGORA2 Acidobacterium ailaaui PMMR2, a genome-scale metabolic model of Acidobacterium ailaaui PMMR2, version 2.01. It holds 12 reactions and 13 genes.

1. Carbamoyl-Phosphate Synthase (Glutamine-Hydrolysing), EC 6.3.5.5
   2 ATP + L-glutamine + H2O + Bicarbonate -> 2 ADP + Carbamoyl phosphate + L-glutamate + 2 H+ + phosphate  (cytosol)
   Genes: N655_RS0113495 and N655_RS0113490

2. aspartate carbamoyltransferase, EC 2.1.3.2
   L-aspartate + Carbamoyl phosphate -> N-Carbamoyl-L-aspartate + H+ + phosphate  (cytosol)
   Genes: N655_RS0109540

3. Dihydroorotase, EC 3.5.2.3
   (S)-dihydroorotate + H2O <-> N-Carbamoyl-L-aspartate + H+  (cytosol)
   Genes: N655_RS0109535

4. CTP Synthase (Glutamine), EC 6.3.4.2
   ATP + L-glutamine + H2O + UTP -> ADP + CTP + L-glutamate + 2 H+ + phosphate  (cytosol)
   Genes: N655_RS0105540

5. dihydoorotic acid dehydrogenase (quinone8), EC 1.3.5.2
   (S)-dihydroorotate + Ubiquinone-8 -> Orotate + Ubiquinol-8  (cytosol)
   Genes: unknown gene and N655_RS0102270

6. Orotidine-5-phosphate pyrophosphate phosphoribosyltransferase, EC 2.4.2.10
   Orotate + 5-Phospho-alpha-D-ribose 1-diphosphate -> Orotidine 5-phosphate + Diphosphate  (cytosol)
   Genes: N655_RS0111455

7. Orotidine-5-Phosphate Decarboxylase, EC 4.1.1.23
   H+ + Orotidine 5-phosphate -> CO2 + UMP  (cytosol)
   Genes: N655_RS18795

8. dihydroorotic acid (menaquinone-8), EC 1.3.5.2
   (S)-dihydroorotate + Menaquinone 8 -> Menaquinol 8 + Orotate  (cytosol)
   Genes: unknown gene and N655_RS0102270

9. Uridine Kinase (ATP:Uridine), EC 2.7.1.213, 2.7.1.48
   ATP + Uridine -> ADP + H+ + UMP  (cytosol)
   Genes: N655_RS16435

10. uridine kinase (GTP:Uridine), EC 2.7.1.48
   GTP + Uridine -> GDP + H+ + UMP  (cytosol)
   Genes: N655_RS16435

11. uridine kinase (ITP:Uridine), EC 2.7.1.48
   ITP(3-) + Uridine -> H+ + IDP(3-) + UMP  (cytosol)
   Genes: N655_RS16435

12. yUMP synthetase, EC 4.2.1.70
   alpha-D-Ribose 5-phosphate + uracil <-> H2O + Pseudouridine 5-phosphate  (cytosol)
   Genes: (N655_RS0113045 and N655_RS0115055) or (N655_RS0115805 and unknown genes and N655_RS0107775)

Genes: N655_RS0109540, N655_RS0113495, N655_RS0113490, N655_RS0105540, N655_RS0102270, N655_RS0109535, N655_RS18795, N655_RS0111455, N655_RS16435, N655_RS0113045, N655_RS0115055, N655_RS0115805, N655_RS0107775